A KEGG organism pathway
Organism: Fictibacillus enclensis (Prokaryotes > Bacteria > Bacilli > Fictibacillus)
The steps and any description are KEGG's general ones. This genome's genes are matched to them by orthology.
Only part of this genome's gene assignments is listed here.

Reaction sequence 1:
1) D-Fructose 6-phosphate <=> D-Mannose 6-phosphate. D-Mannose 6-phosphate <=> D-Fructose 6-phosphate (R00772, EC 5.3.1.8). Catalysed by mannose-6-phosphate isomerase: manA (QNH15_24725); mannose-1-phosphate guanylyltransferase / mannose-6-phosphate isomerase: QNH15_23830.
2) D-Mannose 6-phosphate <=> D-Mannose 1-phosphate (R01818, EC 5.4.2.8). Catalysed by mannose-1-phosphate guanylyltransferase / phosphomannomutase: QNH15_15315.
3) D-Mannose 1-phosphate => GDP-mannose. GTP + D-Mannose 1-phosphate <=> Diphosphate + GDP-mannose (R00885, EC 2.7.7.13). Catalysed by mannose-1-phosphate guanylyltransferase / mannose-6-phosphate isomerase: QNH15_23830; mannose-1-phosphate guanylyltransferase / phosphomannomutase: QNH15_15315.

Reaction sequence 2:
1) GDP-mannose => GDP-4-dehydro-6-deoxy-D-mannose. GDP-mannose <=> GDP-4-dehydro-6-deoxy-D-mannose + H2O (R00888, EC 4.2.1.47). Catalysed by GDPmannose 4,6-dehydratase: gmd (QNH15_23890).
2) GDP-4-dehydro-6-deoxy-D-mannose => GDP-L-fucose. GDP-L-fucose + NADP+ <=> GDP-4-dehydro-6-deoxy-D-mannose + NADPH + H+ (R05692, EC 1.1.1.271). Catalysed by GDP-L-fucose synthase: QNH15_23895.

Further reactions:
- D-Fructose 6-phosphate => D-Fructose 1,6-bisphosphate. ATP + D-Fructose 6-phosphate <=> ADP + D-Fructose 1,6-bisphosphate (R00756, EC 2.7.1.11). Catalysed by 6-phosphofructokinase 1: pfkA (QNH15_17480).
- D-Fructose 1,6-bisphosphate => D-Fructose 6-phosphate. D-Fructose 1,6-bisphosphate + H2O <=> D-Fructose 6-phosphate + Orthophosphate (R00762, EC 3.1.3.11). Catalysed by fructose-1,6-bisphosphatase II: glpX (QNH15_22175), glpX (QNH15_25225).
- D-Glyceraldehyde 3-phosphate <=> Glycerone phosphate (R01015, EC 5.3.1.1). Catalysed by triosephosphate isomerase (TIM): tpiA (QNH15_21125).
- D-Fructose 1-phosphate => D-Fructose 1,6-bisphosphate. ATP + D-Fructose 1-phosphate <=> ADP + D-Fructose 1,6-bisphosphate (R13203, EC 2.7.1.56). Catalysed by 1-phosphofructokinase: pfkB (QNH15_12520).
- D-Fructose => D-Fructose 1-phosphate. Protein N(pi)-phospho-L-histidine + D-Fructose <=> Protein histidine + D-Fructose 1-phosphate (R03232, EC 2.7.1.202). Catalysed by fructose PTS system EIIBC or EIIC component: QNH15_25495.
- Fructan => D-Fructose. Fructan(n+1) + H2O <=> D-Fructose + Fructan(n) (R00879, EC 3.2.1.80). Catalysed by fructan beta-fructosidase: QNH15_03460.
- alpha-D-Glucose <=> D-Fructose (R00878, EC 5.3.1.5). Catalysed by xylose isomerase: xylA (QNH15_03020).
- D-Allose 6-phosphate <=> D-Allulose 6-phosphate (R09030, EC 5.3.1.6). Catalysed by ribose 5-phosphate isomerase B: rpiB (QNH15_22190), rpiB (QNH15_25130).

The pathway described above: Fructose and mannose metabolism - Fictibacillus enclensis
KEGG pathway fec00051
Class: Metabolism > Carbohydrate metabolism

Modules complete in this genome:
- GDP-L-Fuc biosynthesis, GDP-Man => GDP-L-Fuc (M01016)
- GDP-Man biosynthesis, Fru-6P => GDP-Man (M01000)
